EMBL GEMs Thermotoga neapolitana DSM 4359: Citric Acid Cycle
Organism: Thermotoga neapolitana DSM 4359
6 reactions and 12 genes.
The model file names no subsystems; reactions are grouped by the subsystem or pathway that their identifiers have in BiGG, VMH, KEGG or MetaCyc, so a group may be only a fragment of its pathway.

1. Fumarase, EC 4.2.1.2
   Fumarate + H2O <=> L-Malate  (cytosol)
   Genes: WP_012645013.1 and WP_012645015.1

2. Malate dehydrogenase, EC 1.1.1.37
   L-Malate + NAD+ <=> H+ + NADH + Oxaloacetate  (cytosol)
   Genes: WP_038067175.1 or WP_081434636.1

3. Citrate synthase, EC 2.3.3.3
   Acetyl-CoA + H2O + Oxaloacetate => Citrate + CoA + H+  (cytosol)
   Genes: WP_015918889.1

4. Aconitase, EC 4.2.1.3
   Citrate <=> Isocitrate  (cytosol)
   Genes: WP_015918887.1 and WP_038066586.1

5. Isocitrate dehydrogenase (NADP), EC 1.1.1.42
   Isocitrate + NADP+ <=> 2-Oxoglutarate + CO2 + NADPH  (cytosol)
   Genes: WP_015919897.1

6. Ferredoxin oxidoreductase
   2-Oxoglutarate + CoA + Ferredoxin (oxidized form 4:2) => CO2 + H+ + Succinyl-CoA + Ferredoxin (reduced form 4:2)  (cytosol)
   Genes: (WP_015918768.1 and WP_015918769.1) or (WP_015919880.1 and WP_015919881.1)

Genes: WP_015918887.1, WP_038066586.1, WP_015918889.1, WP_012645013.1, WP_012645015.1, WP_015919897.1, WP_038067175.1, WP_081434636.1, WP_015918768.1, WP_015918769.1, WP_015919880.1, WP_015919881.1